Solyc11g010270.1 targets
Solanum lycopersicum, PlantRegMap

Method: promoter motif matches that lie in conserved elements or pass the FunTFBS conservation filter

Targets with a functional binding site (FunTFBS) (12):
Solyc06g063210.2, Solyc06g073440.1, Solyc04g015840.1, Solyc10g017850.2, Solyc12g099670.1, Solyc03g118220.1, Solyc11g069130.1, Solyc05g016390.2, Solyc04g051760.1, Solyc06g009540.1, Solyc04g011420.2, Solyc10g006910.1

Targets with a motif in a conserved element (83):
Solyc06g043230.1, Solyc10g055540.1, Solyc04g064580.1, Solyc07g021190.1, Solyc02g062940.2, Solyc03g118620.2, Solyc05g018820.1, Solyc03g044150.2, Solyc04g079260.2, Solyc06g072740.1, Solyc03g051670.1, Solyc02g089860.1, Solyc10g005210.2, Solyc11g072750.1, Solyc12g062580.1, Solyc12g094510.1, Solyc02g011960.1, Solyc12g036720.1, Solyc11g066720.1, Solyc11g012420.1, Solyc10g047430.1, Solyc05g042120.2, Solyc12g017550.1, Solyc01g017050.1, Solyc09g007350.2,
Solyc08g006150.2, Solyc06g074820.2, Solyc02g090450.2, Solyc08g065620.1, Solyc12g019120.1, Solyc09g009000.2, Solyc00g020030.1, Solyc08g074380.1, Solyc03g110890.1, Solyc05g047430.1, Solyc04g014490.1, Solyc08g083220.1, Solyc04g071050.2, Solyc02g082980.1, Solyc03g098480.1, Solyc04g081790.2, Solyc12g096520.1, Solyc04g008550.2, Solyc07g064450.2, Solyc01g007710.2, Solyc09g005630.2, Solyc10g047440.1, Solyc04g076490.2, Solyc08g028950.1, Solyc03g007210.2,
Solyc03g020100.2, Solyc04g082900.2, Solyc10g080740.1, Solyc06g007690.1, AP2c, Solyc02g085600.1, Solyc03g006640.2, Solyc03g121280.2, Solyc11g068350.1, Solyc12g010410.1, Solyc02g014220.2, Solyc09g092480.1, Solyc10g074470.1, Solyc03g044910.1, Solyc05g014480.2, Solyc08g062490.2, Solyc01g016870.1, Solyc11g006650.1, Solyc09g056320.1, Solyc10g085340.1, Solyc06g084530.2, Solyc02g093740.2, Solyc06g069790.2, Solyc04g081840.2, Solyc09g031810.1,
Solyc04g026320.1, Solyc01g016930.1, Solyc01g097210.2, Solyc12g035760.1, Solyc05g021580.2, PHYF, Solyc09g074290.1, Solyc04g079930.2
